1776385.3 (emmamglass/ProbioticsAndWomensHealth): Folate biosynthesis
Organism: Clostridium massiliodielmoense
14 reactions and 11 genes.
The model file names no subsystems; reactions are grouped by the subsystem or pathway that their identifiers have in BiGG, VMH, KEGG or MetaCyc, so a group may be only a fragment of its pathway.
Gene identifiers with a prefix, such as cno:NT01CX_0379, appear to be sequence matches in KEGG and can belong to other species.

reaction | equation | compartment | EC | gene rule | PMID
rxn20499_c: Aminodeoxychorismate Synthase | Chorismate + L-Glutamine ⇌ ADC + L-Glutamate | cytosol | 2.6.1.85 | cno:NT01CX_0379 or cno:NT01CX_0380 | -
rxn19488_c: 7,8-dihydrofolate synthetase | Dihydropteroate + ATP + L-Glutamate → Dihydrofolate + ADP + Phosphate + H+ | cytosol | 6.3.2.12, 6.3.2.17 | cno:NT01CX_1729 | -
rxn19071_c: Aminodeoxychorismate Lyase | ADC → ABEE + Pyruvate + H+ | cytosol | 4.1.3.38 | crs:FQB35_00825 | -
rxn30380_c: (2-amino-4-hydroxy-7,8-dihydropteridin-6-yl)methyl-diphosphate:4-aminobenzoate 2-amino-4-hydroxydihydropteridine-6-methenyltransferase | ABEE + 2-Amino-4-hydroxy-6-hydroxymethyl-7-8-dihydropteridinediphosphate → PPi + Dihydropteroate | cytosol | 2.5.1.15 | cno:NT01CX_0375 | -
rxn30369_c: 2-Amino-4-hydroxy-6-hydroxymethyl-7,8-dihydropteridine:4- | ABEE + 6-hydroxymethyl dihydropterin ⇌ H2O + Dihydropteroate | cytosol | 2.5.1.15 | cno:NT01CX_0375 | -
rxn24829_c: Molybdenum Cofactor Biosynthesis Protein 1 | H2O + GTP → 8-amino-2,12,12-trihydroxy-4,4a,5a,6,9,10,11,11a,12,12a-decahydro-[1,3,2]dioxaphosphinino[4',5':5,6]pyrano[3,2-g]pteridine 2-oxide + PPi + H+ | cytosol | 4.1.99.18 | leo:AMK43_04775 | -
rxn16824_c: 7-carboxy-7-carbaguanine:ammonia ligase (ADP-forming) | 2-amino-4-oxo-4,7-dihydro-3H-pyrrolo[2,3-d]pyrimidine-5-carboxylate + ATP + NH3 → 7-Cyano-7-deazaguanine + H2O + ADP + Phosphate + H+ | cytosol | 6.3.4.20 | cno:NT01CX_2386 | -
rxn00302_c: Gtp 8,9-Hydrolase | H2O + GTP → Formamidopyrimidine nucleoside triphosphate + H+ | cytosol | 3.5.4.16 | fva:FV113G1_34140 or cno:NT01CX_0377 | -
rxn03419_c: Formamidopyrimidine Nucleoside Triphosphate Amidohydrolase | H2O + Formamidopyrimidine nucleoside triphosphate ⇌ 2,5-Diaminopyrimidine nucleoside triphosphate + Formate + H+ | cytosol | 3.5.4.16 | fva:FV113G1_34140 or cno:NT01CX_0377 | -
rxn03421_c: 2,5-Diaminopyrimidine Nucleoside Triphosphate Mutase | 2,5-Diaminopyrimidine nucleoside triphosphate ⇌ 2,5-Diamino-6-(5'-triphosphoryl-3',4'-trihydroxy-2'-oxopentyl)- amino-4-oxopyrimidine | cytosol | 3.5.4.16 | fva:FV113G1_34140 or cno:NT01CX_0377 | -
rxn03174_c: 2-Amino-4-Hydroxy-6-(Erythro-1,2,3-Trihydroxypropyl) Dihydropteridine Triphosphate Hydrolase | 2,5-Diamino-6-(5'-triphosphoryl-3',4'-trihydroxy-2'-oxopentyl)- amino-4-oxopyrimidine → 7,8-Dihydroneopterin 3'-triphosphate + H2O | cytosol | 3.5.4.16 | fva:FV113G1_34140 or cno:NT01CX_0377 | -
rxn03167_c: 2-Amino-4-Hydroxy-6-(Erythro-1,2,3-Trihydroxypropyl) Dihydropteridine Triphosphate Phosphohydrolase (Alkaline Optimum) | 3 H2O + 7,8-Dihydroneopterin 3'-triphosphate → Dihydroneopterin + 3 Phosphate + 2 H+ | cytosol | 3.1.3.1 | llm:llmg_1854 | -
rxn30368_c: Dihydroneopterin Aldolase | Dihydroneopterin ⇌ Glycolaldehyde + 6-hydroxymethyl dihydropterin | cytosol | 4.1.2.25 | cno:NT01CX_0374 | -
rxn30396_c: 2-amino-4-hydroxy-6-hydroxymethyldihydropteridine diphosphokinase | 6-hydroxymethyl dihydropterin + ATP ⇌ 2-Amino-4-hydroxy-6-hydroxymethyl-7-8-dihydropteridinediphosphate + AMP + 2 H+ | cytosol | 2.7.6.3 | cno:NT01CX_0374 | -

Genes: cno:NT01CX_0379, cno:NT01CX_0380, leo:AMK43_04775, cno:NT01CX_2386, fva:FV113G1_34140, cno:NT01CX_0377, crs:FQB35_00825, llm:llmg_1854, cno:NT01CX_0374, cno:NT01CX_1729, cno:NT01CX_0375